CTP biosynthesis via salvage pathway in Vespula germanica

Class: Pyrimidine metabolism. Proteins placed by automatic annotation (unreviewed entries).

Sub-pathway: CTP from cytidine
Step 1 of 3: uridine/cytidine kinase (EC 2.7.1.48). Genes: HZH68_012146 (A0A834N0B8)
  uridine + ATP = UMP + ADP + H(+) [RHEA:16825]
  cytidine + ATP = CMP + ADP + H(+) [RHEA:24674]
Step 1 of 3: uridine/cytidine kinase (EC 2.7.1.48). Genes: HZH68_016322 (A0A834J4J6)
  cytidine + ATP = CMP + ADP + H(+) [RHEA:24674]
  uridine + ATP = UMP + ADP + H(+) [RHEA:16825]
